Protein homeostasis > ubiquitin-proteasome system > N-degron pathways > Pro/N-degron pathway
Citrus clementina, MapMan bin assignment (PLAZA 5.0)

Identifier: 19.2.1.3
Parent bin: Protein homeostasis > ubiquitin-proteasome system > N-degron pathways
Child terms with annotated genes: Protein homeostasis > ubiquitin-proteasome system > N-degron pathways > Pro/N-degron pathway > GID ubiquitination complex (14)

Protein homeostasis > ubiquitin-proteasome system > N-degron pathways > Pro/N-degron pathway > GID ubiquitination complex (14):
LOC18050673, LOC18050577, LOC18039812, LOC18035554, LOC18047718, LOC18048557, LOC18052321, LOC18044400, LOC18048551, LOC18044170, LOC18054328, LOC18053319, LOC18042707, LOC18037256
